MapMan bin: RNA biosynthesis > RNA polymerase II-dependent transcription > transcription co-activation > MEDIATOR complex > tail module > component MED15
Species: Vaccinium macrocarpon
Database: MapMan bin assignment (PLAZA 5.0)
Identifier: 15.3.4.4.3.5
Parent bin: RNA biosynthesis > RNA polymerase II-dependent transcription > transcription co-activation > MEDIATOR complex > tail module

Genes assigned to this bin (5):
vmacro12684, vmacro13781, vmacro13784, vmacro21082, vmacro21084
